Pyridoxal 5'-phosphate biosynthesis in Geodermatophilus telluris

Class: Cofactor biosynthesis. Proteins placed by automatic annotation (unreviewed entries).

Member: pyridoxal 5'-phosphate synthase (glutamine hydrolyzing) (EC 4.3.3.6). Genes: pdxS (SAMN05660690_3355, A0A1G6RXN5)
  aldehydo-D-ribose 5-phosphate + D-glyceraldehyde 3-phosphate + L-glutamine = pyridoxal 5'-phosphate + L-glutamate + phosphate + 3 H2O + H(+) [RHEA:31507]
Member: pyridoxal 5'-phosphate synthase (glutamine hydrolyzing) (EC 4.3.3.6); glutaminase (EC 3.5.1.2). Genes: pdxT (SAMN05660690_3354, A0A1G6RX98)
  aldehydo-D-ribose 5-phosphate + D-glyceraldehyde 3-phosphate + L-glutamine = pyridoxal 5'-phosphate + L-glutamate + phosphate + 3 H2O + H(+) [RHEA:31507]
  L-glutamine + H2O = L-glutamate + NH4(+) [RHEA:15889]
